# bisoprolol pharmacodynamics pathway

Organism: Sus scrofa
Source: Rat Genome Database Pathway Ontology annotations
Evidence codes: ISO sequence orthology

The pathway of bisoprolol-target interaction and of the biochemical or physiological responses to drug. The drug is a selective antagonist of beta adrenergic type 1 receptor. Genetic variations can cause differences in the response of the organism to the drug.

Genes annotated directly: ISO from SMPDB (60):
ABCC8 ABCC9 ADRB1 AGTR1 ALG10 ATP1A1 ATP1A2 ATP1A3 ATP1A4 ATP1B1 ATP1B2 ATP1B3 ATP1B4 ATP2A2 CACNA1C CACNA1G CACNA1H CACNA2D2 CACNB1 CALM1 CHRM2 DLG1 FXYD2 HCN4 ITPR1
KCNA5 KCND3 KCNE1 KCNE2 KCNH2 KCNIP2 KCNJ11 KCNJ2 KCNJ3 KCNJ4 KCNJ5 KCNJ8 KCNK1 KCNQ1 MYLK PLCB1 PLN PRKACA PRKAR1A RYR2 SCN5A SLC8A1 SNTA1 SNTB1 SNTB2
TNNC1 TNNC2 TNNI1 TNNI2 TNNI3 TNNT1 TNNT2 TNNT3 TPM1 TPM2

Identifier: PW:0002158
Parent terms: is a bisoprolol drug pathway
